GMP biosynthesis in Oceanimonas doudoroffii

Class: Purine metabolism. Proteins placed by automatic annotation (unreviewed entries).

Sub-pathway: GMP from XMP (L-Gln route)
Step 1 of 1: GMP synthase (glutamine-hydrolyzing) (EC 6.3.5.2). Genes: guaA (B6S08_04250, A0A233RH65)
  XMP + L-glutamine + ATP + H2O = GMP + L-glutamate + AMP + diphosphate + 2 H(+) [RHEA:11680]
